Organism: Acetobacteroides hydrogenigenes. Proteins placed by automatic annotation (unreviewed entries).

Sub-pathway: N(2)-acetyl-L-ornithine from L-glutamate
Step 2 of 4: acetylglutamate kinase (EC 2.7.2.8). Genes: argB (CLV25_10521, A0A4V2RPT2)
  N-acetyl-L-glutamate + ATP = N-acetyl-L-glutamyl 5-phosphate + ADP [RHEA:14629]
Step 3 of 4: N-acetyl-gamma-glutamyl-phosphate reductase (EC 1.2.1.38). Genes: argC (CLV25_10519, A0A4R2EIJ1)
  N-acetyl-L-glutamate 5-semialdehyde + phosphate + NADP(+) = N-acetyl-L-glutamyl 5-phosphate + NADPH + H(+) [RHEA:21588]

Sub-pathway: carbamoyl phosphate from bicarbonate
Step 1 of 1: carbamoyl-phosphate synthase (glutamine-hydrolyzing) (EC 6.3.5.5). Genes: carA (CLV25_11048, A0A4R2EMT0)
  hydrogencarbonate + L-glutamine + 2 ATP + H2O = carbamoyl phosphate + L-glutamate + 2 ADP + phosphate + 2 H(+) [RHEA:18633]
  L-glutamine + H2O = L-glutamate + NH4(+) [RHEA:15889]

Sub-pathway: L-arginine from L-ornithine and carbamoyl phosphate
Step 3 of 3: argininosuccinate lyase (EC 4.3.2.1). Genes: argH (CLV25_10523, A0A4R2ENH0)
  2-(N(omega)-L-arginino)succinate = fumarate + L-arginine [RHEA:24020]

Not placed at a step:
Other members. Genes: CLV25_10518 (A0A4R2EKT9)

Pathway: L-arginine biosynthesis (amino-acid biosynthesis) in Acetobacteroides hydrogenigenes.
